Fatty acids biosynthesis in Allobacillus halotolerans BCRC 17939

Genome GCF_028743495.1 (Bacilli); 14 of 15 orthologous groups present.

- AccA, Acetyl-CoA carboxylase alpha subunit (COG0825; EC 6.4.1.2): PT602_RS08285 (WP_144160812.1, 329 aa)
  hydrogencarbonate + acetyl-CoA + ATP = malonyl-CoA + ADP + phosphate + H(+)
- AccB, Biotin carboxyl carrier protein (COG0511): PT602_RS05900 (WP_144087855.1, 69 aa), PT602_RS06885 (WP_144158529.1, 172 aa)
- AccD, Acetyl-CoA carboxylase beta subunit (COG0777; EC 6.4.1.2): PT602_RS08290 (WP_144160815.1, 285 aa)
  hydrogencarbonate + acetyl-CoA + ATP = malonyl-CoA + ADP + phosphate + H(+)
- FabD, Malonyl CoA-acyl carrier protein transacylase (COG0331; EC 2.3.1.39): PT602_RS05100 (WP_144159502.1, 314 aa)
  holo-[ACP] + malonyl-CoA = malonyl-[ACP] + CoA
- FabH, 3-oxoacyl-[acyl-carrier-protein] synthase III (COG0332; EC 2.3.1.41;EC 2.3.1.180): PT602_RS03795 (WP_216687789.1, 312 aa)
  a fatty acyl-[ACP] + malonyl-[ACP] + H(+) = a 3-oxoacyl-[ACP] + holo-[ACP] + CO2; malonyl-[ACP] + acetyl-CoA + H(+) = 3-oxobutanoyl-[ACP] + CO2 + CoA
- FabG, 3-oxoacyl-[acyl-carrier-protein] reductase (COG1028; EC 1.1.1.100): PT602_RS00290 (WP_216687440.1, 244 aa), PT602_RS00685 (WP_246569238.1, 291 aa), PT602_RS02425 (WP_144163668.1, 253 aa), PT602_RS04455 (WP_216687045.1, 254 aa), PT602_RS05105 (WP_216687525.1, 246 aa), PT602_RS05620 (WP_216687394.1, 238 aa), PT602_RS07790 (WP_216687086.1, 252 aa), PT602_RS08355 (WP_144160854.1, 254 aa), PT602_RS09655 (WP_216687756.1, 199 aa), PT602_RS10475 (WP_216687313.1, 257 aa), PT602_RS12585 (WP_216686751.1, 254 aa), PT602_RS12695 (WP_216686766.1, 257 aa), PT602_RS12700 (WP_216686767.1, 248 aa), PT602_RS13250 (WP_246569169.1, 219 aa)
  a (3R)-hydroxyacyl-[ACP] + NADP(+) = a 3-oxoacyl-[ACP] + NADPH + H(+)
- FabA, 3-hydroxymyristoyl/3-hydroxydecanoyl-[acyl carrier protein] dehydratase (COG0764; EC 4.2.1.59): PT602_RS11180 (WP_144163372.1, 144 aa)
  a (3R)-hydroxyacyl-[ACP] = a (2E)-enoyl-[ACP] + H2O
- FabI, Enoyl-[acyl-carrier-protein] reductase (COG0623; EC 1.3.1.9): PT602_RS03930 (WP_144160083.1, 260 aa)
  a 2,3-saturated acyl-[ACP] + NAD(+) = a (2E)-enoyl-[ACP] + NADH + H(+)
- FabB, 3-oxoacyl-[acyl-carrier-protein] synthase (COG0304; EC 2.3.1.41): PT602_RS03800 (WP_144163630.1, 412 aa)
  a fatty acyl-[ACP] + malonyl-[ACP] + H(+) = a 3-oxoacyl-[ACP] + holo-[ACP] + CO2
- PaaJ, Acetyl-CoA acetyltransferase (COG0183; EC 2.3.1.9): PT602_RS09440 (WP_216686994.1, 391 aa), PT602_RS10480 (WP_216687312.1, 382 aa), PT602_RS11595 (WP_144161409.1, 394 aa), PT602_RS12050 (WP_216686675.1, 394 aa)
  2 acetyl-CoA = acetoacetyl-CoA + CoA
- FadB, 3-hydroxyacyl-CoA dehydrogenase (COG1250; EC 1.1.1.35): PT602_RS09445 (WP_216686995.1, 800 aa), PT602_RS11590 (WP_144161412.1, 283 aa), PT602_RS12315 (WP_216686697.1, 298 aa)
  a (3S)-3-hydroxyacyl-CoA + NAD(+) = a 3-oxoacyl-CoA + NADH + H(+)
- CaiD, Enoyl-CoA hydratase/carnithine racemase (COG1024; EC 4.2.1.17;EC 4.2.1.149): PT602_RS01190 (WP_144162498.1, 256 aa), PT602_RS04795 (WP_144159671.1, 253 aa), PT602_RS05910 (WP_216686464.1, 259 aa), PT602_RS08055 (WP_144160696.1, 257 aa), PT602_RS09445 (WP_216686995.1, 800 aa), PT602_RS10440 (WP_216687319.1, 268 aa), PT602_RS10485 (WP_216687311.1, 256 aa)
  (1) a 4-saturated-(3S)-3-hydroxyacyl-CoA = a (3E)-enoyl-CoA + H2O. (2) a (3S)-3-hydroxyacyl-CoA = a (2E)-enoyl-CoA + H2O; (R)-carnitinyl-CoA = crotonobetainyl-CoA + H2O
- CaiA, Acyl-CoA dehydrogenase (COG1960; EC 1.3.99.-): PT602_RS05885 (WP_144159076.1, 380 aa), PT602_RS09435 (WP_216686993.1, 594 aa), PT602_RS09645 (WP_216687758.1, 399 aa), PT602_RS10445 (WP_216687318.1, 361 aa), PT602_RS10450 (WP_216687317.1, 384 aa), PT602_RS10490 (WP_216687310.1, 345 aa), PT602_RS10495 (WP_216687309.1, 387 aa), PT602_RS11210 (WP_216687828.1, 568 aa), PT602_RS11580 (WP_144161418.1, 379 aa), PT602_RS11585 (WP_144161415.1, 378 aa)
- AcpP, Acyl carrier protein (COG0236): PT602_RS05110 (WP_144159496.1, 77 aa)
Not found in this genome: AccC (COG0439)
